C5-Branched dibasic acid metabolism - Agarivorans sp. OAG1
KEGG pathway agar00660
Organism: Agarivorans sp. OAG1 (Prokaryotes > Bacteria > other Gammaproteobacteria > Agarivorans)
Projected from a reference pathway through KEGG orthologs, so not all of it need apply to this organism.
Class: Metabolism > Carbohydrate metabolism

[Isoleucine biosynthesis, pyruvate => 2-oxobutanoate (module M00535, complete in this genome)]
1. Pyruvate => (R)-2-Methylmalate. Acetyl-CoA + Pyruvate + H2O <=> (R)-2-Methylmalate + CoA (R07399, EC 2.3.3.21). Catalysed by (R)-citramalate synthase: OAG1_24380.
2. (R)-2-Methylmalate <=> 2-Methylmaleate. (R)-2-Methylmalate <=> 2-Methylmaleate + H2O (R03896, EC 4.2.1.35). Catalysed by 3-isopropylmalate/(R)-2-methylmalate dehydratase large subunit: leuC (OAG1_24360); 3-isopropylmalate/(R)-2-methylmalate dehydratase small subunit: leuD (OAG1_24370).
3. 2-Methylmaleate <=> D-erythro-3-Methylmalate. 2-Methylmaleate + H2O <=> D-erythro-3-Methylmalate (R03898, EC 4.2.1.35). Catalysed by 3-isopropylmalate/(R)-2-methylmalate dehydratase large subunit: leuC; 3-isopropylmalate/(R)-2-methylmalate dehydratase small subunit: leuD.
4. D-erythro-3-Methylmalate <=> 2-Oxobutanoate. 2-Oxobutanoate + CO2 + NADH + H+ <=> D-erythro-3-Methylmalate + NAD+ (R00994, EC 1.1.1.85). Catalysed by 3-isopropylmalate dehydrogenase: OAG1_17130, OAG1_41080.

[Further reactions]
Pyruvate => (S)-2-Acetolactate. (S)-2-Acetolactate + CO2 <=> 2 Pyruvate (R00226, EC 2.2.1.6). Catalysed by acetolactate synthase I/II/III large subunit: ilvB-1 (OAG1_35970), ilvB-2 (OAG1_37630); acetolactate synthase I/III small subunit: ilvH (OAG1_35960); acetolactate synthase II small subunit: ilvM (OAG1_37640).
Itaconate <=> Itaconyl-CoA. ATP + Itaconate + CoA <=> ADP + Orthophosphate + Itaconyl-CoA (R02404, EC 6.2.1.5). Catalysed by succinyl-CoA synthetase alpha subunit: OAG1_18200; succinyl-CoA synthetase beta subunit: sucC (OAG1_18190).

[Modules complete in this genome]
Isoleucine biosynthesis, pyruvate => 2-oxobutanoate (M00535)
